Organism: Rattus norvegicus (translated from human by orthology)
Evidence: text mining, prediction, high-throughput screens or automatic expansion of pathway diagrams; not curated as such by hand

Text-mined or predicted regulation:
Cdk2 acts on [this gene product] [NetworKIN; PMID 17570479]
Mapk3 (Mitogen-activated protein kinase 3) acts on [this gene product] [NetworKIN; PMID 17570479]
Transcription factors without a cited paper, each regulates transcription of [this gene product]: A0A8I5ZMQ8, Tfap2c [ENCODE-proximal, PAZAR, DoRothEA confidence D]; E2f4, Ets1, Gata3 [PAZAR, DoRothEA confidence D]; Tfap2a [ENCODE-proximal]

Target: A6KGC3
Identifier: A6KGC3